MapMan bin: RNA processing > organelle machinery > RNA modification > C-to-U RNA editing > RNA editing factor (MORF)
Species: Erigeron canadensis
Database: MapMan bin assignment (PLAZA 5.0)
Identifier: 16.11.3.3.1
Parent bin: RNA processing > organelle machinery > RNA modification > C-to-U RNA editing

Genes assigned to this bin (7):
- ECA232G2912
- ECA234G1226
- ECA236G2156
- ECA234G2000
- ECA240G1774
- ECA236G2711
- ECA234G4789
